Pathway: Neutrophil extracellular trap formation - Propithecus coquereli (Coquerel's sifaka)
KEGG pathway pcoq04613
Organism: Propithecus coquereli (Coquerel's sifaka) (Eukaryotes > Animals > Mammals > Primates)
Genes are placed on KEGG's reference pathway by orthology. The organism may not use every step.
Class: Organismal Systems > Immune system

Interactions and regulation (reference wiring, genes placed by orthology)
* Key: -> activation, -| inhibition, => induced expression, =| repressed expression, --- binding, -+- dissociation, ..> indirect effect, -/- lost interaction, ... state change.
* 105806406 [FCGR3] -> SYK
* SYK -> MAP3K7
* MAP3K7 -> MAP2K1/MAP2K2 (phosphorylation)
* MAP2K1/MAP2K2 -> MAPK1/MAPK3 (phosphorylation)
* MAPK1/MAPK3 -> the complex of CYBB + 105821044 [CYBA] + NCF1 + NCF2 + RAC1/RAC2 + NCF4 (indirect effect)
* the complex of CYBB + 105821044 [CYBA] + NCF1 + NCF2 + RAC1/RAC2 + NCF4 -> Hydrogen peroxide/Superoxide
* Hydrogen peroxide/Superoxide -> ELANE (indirect effect)
* ELANE ... ELANE
* RAF1 -> MAP2K1/MAP2K2 (phosphorylation)
* TLR7/TLR8 -> the complex of CYBB + 105821044 [CYBA] + NCF1 + NCF2 + RAC1/RAC2 + NCF4 (indirect effect)
* 12-O-Tetradecanoylphorbol 13-acetate -> PRKCA/PRKCB/PRKCG (indirect effect)
* PRKCA/PRKCB/PRKCG -> ATG7
* PRKCA/PRKCB/PRKCG -> the complex of CYBB + 105821044 [CYBA] + NCF1 + NCF2 + RAC1/RAC2 + NCF4 (indirect effect)
* 105822769 [IGH]/105825941 [IGH] --- 105821782 [FCGR1A]; FCGR2A
* FCGR2A --- SYK
* SYK -> PLCB1 group (PLCB1, PLCB4, PLCB2, PLCB3, PLCG1, PLCG2); PIK3CA group (PIK3CA, PIK3CD, PIK3CB, PIK3R3, PIK3R2, PIK3R1)
* SYK -> MAPK1/MAPK3 (indirect effect)
* PLCB1 group -> Diacylglycerol; D-myo-Inositol 1,4,5-trisphosphate
* Diacylglycerol -> PRKCA/PRKCB/PRKCG
* PIK3CA group -> Phosphatidylinositol-3,4,5-trisphosphate
* Phosphatidylinositol-3,4,5-trisphosphate -> AKT3/AKT1/AKT2; NFKB1/RELA
* AKT3/AKT1/AKT2 -> MTOR (indirect effect)
* MTOR -> ATG7 (indirect effect)
* SRC -> 105821782 [FCGR1A]; FCGR2A; ITGB2/105823085 [ITGAM]; ITGAL/ITGB2; 105823085 [ITGAM]; CR1; C5AR1
* ITGAL/ITGB2 --- SYK
* ITGB2/105823085 [ITGAM] --- SYK
* C5AR1 --- SYK
* C5AR1 -> Calcium cation (indirect effect)
* Calcium cation -> PADI4 (indirect effect)
* PADI4 ... PADI4
* CR1 --- SYK
* CR1 -> Calcium cation (indirect effect)
* 105823085 [ITGAM] --- SYK
* 105823085 [ITGAM] -> Calcium cation (indirect effect)
* VDAC1 group (VDAC1, VDAC2, VDAC3, SLC25A31, SLC25A4, SLC25A5, SLC25A6, PPIF) -> Hydrogen peroxide/Superoxide (indirect effect)
* MPO ... MPO
* beta-D-Glucan -> ITGB2/105823085 [ITGAM]; ITGAL/ITGB2
* Mannan -> ITGB2/105823085 [ITGAM]; ITGAL/ITGB2
* Formylmethionyl-leucyl-phenylalanine methyl ester -> FPR1/FPR2
* FPR1/FPR2 -> PLCB1 group; PIK3CA group (indirect effect)
* C3 -> 105823085 [ITGAM]
* C3 -> CR1
* C5 -> C5AR1
* Lipopolysaccharide -> TLR2; TLR4
* TLR4 -> MAPK14 group (MAPK14, MAPK13, MAPK12, MAPK11) (indirect effect)
* TLR2 -> MAPK1/MAPK3 (indirect effect)
* the complex of ITGA2B + 105822640 [ITGB3] --- FGA/FGB/FGG
* FGA/FGB/FGG --- ITGB2/105823085 [ITGAM]
* 105823889 [HMGB1] -> TLR2; TLR4
* VWF --- ITGB2/105823085 [ITGAM]
* CASP5/105822166 [CASP4] -> GSDMD
* SELP -> SELPLG
* 105823889 [HMGB1] -> AGER
* CASP1 -> GSDMD

Genes
* PIK3CA (105806240): LOW QUALITY PROTEIN: phosphatidylinositol 4,5-bisphosphate 3-kinase catalytic subunit alpha isoform [K00922; EC 2.7.1.153]
* PIK3CD (105824997): phosphatidylinositol 4,5-bisphosphate 3-kinase catalytic subunit delta isoform [K00922; EC 2.7.1.153]
* PIK3CB (105826540): phosphatidylinositol 4,5-bisphosphate 3-kinase catalytic subunit beta isoform [K00922; EC 2.7.1.153]
* PLCG1 (105816581): 1-phosphatidylinositol 4,5-bisphosphate phosphodiesterase gamma-1 isoform X1 [K01116; EC 3.1.4.11]
* CTSG (105812758): cathepsin G [K01319; EC 3.4.21.20]
* ELANE (105811217): neutrophil elastase [K01327; EC 3.4.21.37]
* CASP1 (105822170): caspase-1 [K01370; EC 3.4.22.36]
* NFKB1 (105819191): nuclear factor NF-kappa-B p105 subunit isoform X1 [K02580]
* PIK3R3 (105814042): phosphatidylinositol 3-kinase regulatory subunit gamma [K02649]
* PIK3R2 (105818191): phosphatidylinositol 3-kinase regulatory subunit beta [K02649]
* PIK3R1 (105826612): phosphatidylinositol 3-kinase regulatory subunit alpha isoform X1 [K02649]
* PRKCA (105820421): protein kinase C alpha type [K02677; EC 2.7.11.13]
* VWF (105805087): von Willebrand factor [K03900]
* FGA (105811122): fibrinogen alpha chain isoform X1 [K03903]
* FGB (105811121): fibrinogen beta chain [K03904]
* FGG (105811120): fibrinogen gamma chain isoform X1 [K03905]
* C3 (105811847): LOW QUALITY PROTEIN: complement C3 [K03990]
* C5 (105826411): complement C5 [K03994]
* C5AR1 (105817587): C5a anaphylatoxin chemotactic receptor 1 [K04010]
* CR1 (105805845): complement receptor type 1 [K04011]
* FPR1 (105809538): formyl peptide receptor 1 [K04172]
* FPR2 (105809532): formyl peptide receptor-like [K04173]
* RAF1 (105819002): RAF proto-oncogene serine/threonine-protein kinase isoform X1 [K04366; EC 2.7.11.1]
* MAP2K1 (105810783): dual specificity mitogen-activated protein kinase kinase 1 [K04368; EC 2.7.12.2]
* MAP2K2 (105811965): dual specificity mitogen-activated protein kinase kinase 2 [K04369; EC 2.7.12.2]
* MAPK1 (105810199): mitogen-activated protein kinase 1 [K04371; EC 2.7.11.24]
* MAPK3 (105823104): mitogen-activated protein kinase 3 [K04371; EC 2.7.11.24]
* RAC1 (105805988): ras-related C3 botulinum toxin substrate 1 isoform X1 [K04392]
* 105822166: caspase-4-like [K04394; EC 3.4.22.57, 3.4.22.64]
* CASP5 (105822168): LOW QUALITY PROTEIN: caspase-5 [K04394; EC 3.4.22.57, 3.4.22.64]
* MAP3K7 (105805315): mitogen-activated protein kinase kinase kinase 7 [K04427; EC 2.7.11.25]
* MAPK14 (105812191): mitogen-activated protein kinase 14 [K04441; EC 2.7.11.24]
* MAPK13 (105812227): mitogen-activated protein kinase 13 [K04441; EC 2.7.11.24]
* MAPK12 (105813949): mitogen-activated protein kinase 12 [K04441; EC 2.7.11.24]
* MAPK11 (105813961): mitogen-activated protein kinase 11 isoform X1 [K04441; EC 2.7.11.24]
* AKT3 (105810397): RAC-gamma serine/threonine-protein kinase isoform X1 [K04456; EC 2.7.11.1]
* AKT1 (105812606): RAC-alpha serine/threonine-protein kinase [K04456; EC 2.7.11.1]
* AKT2 (105820591): RAC-beta serine/threonine-protein kinase [K04456; EC 2.7.11.1]
* RELA (105827383): transcription factor p65 isoform X1 [K04735]
* CLCN5 (105813888): chloride channel 3/4/5 [K05012]
* CLCN4 (105820359): chloride channel 3/4/5 [K05012]
* CLCN3 (105820507): chloride channel 3/4/5 [K05012]
* TLR7 (105820964): LOW QUALITY PROTEIN: toll-like receptor 7 [K05404]
* ACTB (105805953): actin, cytoplasmic 1 [K05692]
* ACTG1 (105819999): actin, cytoplasmic 2 [K05692]
* SRC (105822028): proto-oncogene tyrosine-protein kinase Src [K05704; EC 2.7.10.2]
* ITGAL (105823192): integrin alpha-L isoform X1 [K05718]
* SYK (105817784): tyrosine-protein kinase SYK [K05855; EC 2.7.10.2]
* PLCB1 (105806167): LOW QUALITY PROTEIN: 1-phosphatidylinositol 4,5-bisphosphate phosphodiesterase beta-1 [K05858; EC 3.1.4.11]
* PLCB4 (105806182): 1-phosphatidylinositol 4,5-bisphosphate phosphodiesterase beta-4 isoform X1 [K05858; EC 3.1.4.11]
* PLCB2 (105814456): 1-phosphatidylinositol 4,5-bisphosphate phosphodiesterase beta-2 [K05858; EC 3.1.4.11]
* PLCB3 (105827297): 1-phosphatidylinositol 4,5-bisphosphate phosphodiesterase beta-3 isoform X1 [K05858; EC 3.1.4.11]
* PLCG2 (105813491): 1-phosphatidylinositol 4,5-bisphosphate phosphodiesterase gamma-2 [K05859; EC 3.1.4.11]
* VDAC1 (105816029): voltage-dependent anion-selective channel protein 1 [K05862]
* SLC25A31 (105809466): ADP/ATP translocase 4 [K05863]
* SLC25A4 (105810108): ADP/ATP translocase 1 [K05863]
* SLC25A5 (105817755): ADP/ATP translocase 2 [K05863]
* SLC25A6 (105820356): ADP/ATP translocase 3 [K05863]
* HDAC1 (105808587): histone deacetylase 1 [K06067; EC 3.5.1.98]
* HDAC2 (105811004): LOW QUALITY PROTEIN: histone deacetylase 2 [K06067; EC 3.5.1.98]
* GP1BA (105822855): platelet glycoprotein Ib alpha chain [K06261]
* 105823085: integrin alpha-M-like [K06461]
* 105806406: low affinity immunoglobulin gamma Fc receptor III [K06463]
* ITGB2 (105817083): LOW QUALITY PROTEIN: integrin beta-2 [K06464]
* FCGR2A (105806468): low affinity immunoglobulin gamma Fc region receptor II-a isoform X1 [K06472]
* ITGA2B (105822120): integrin alpha-IIb [K06476]
* 105822640: integrin beta-3-like [K06493]
* SELP (105821104): P-selectin [K06496]
* 105821782: high affinity immunoglobulin gamma Fc receptor I [K06498]
* SELPLG (105820994): LOW QUALITY PROTEIN: P-selectin glycoprotein ligand 1 [K06544]
* 105822769: immunoglobulin heavy chain [K06856]
* 105825941: immunoglobulin heavy chain [K06856]
* MTOR (105824883): serine/threonine-protein kinase mTOR [K07203; EC 2.7.11.1]
* RAC2 (105805204): ras-related C3 botulinum toxin substrate 2 [K07860]
* 105821044: cytochrome b-245, alpha polypeptide [K08009]
* NCF2 (105806792): neutrophil cytosol factor 2 [K08010]
* NCF1 (105807046): neutrophil cytosol factor 1 [K08011]
* NCF4 (105805171): neutrophil cytosol factor 4 [K08012]
* ATG7 (105819008): ubiquitin-like modifier-activating enzyme ATG7 isoform X1 [K08337]
* PPIF (105825486): peptidyl-prolyl cis-trans isomerase F, mitochondrial isoform X1 [K09565; EC 5.2.1.8]
* AQP9 (105821378): aquaporin-9 [K09877]
* TLR2 (105811134): toll-like receptor 2 [K10159]
* TLR4 (105826455): toll-like receptor 4 [K10160]
* TLR8 (105820965): LOW QUALITY PROTEIN: toll-like receptor 8 [K10170]
* MPO (105813680): myeloperoxidase [K10789; EC 1.11.2.2]
* 105823889: high mobility group protein B1 [K10802]
* 105805677: histone H2A type 1-H-like [K11251]
* 105805678: histone H2A type 1-C [K11251]
* 105805679: histone H2A type 1 [K11251]
* 105805680: histone H2A type 1 [K11251]
* 105805681: histone H2A type 1 [K11251]
* 105805682: histone H2A type 1 [K11251]
* 105805684: histone H2A type 1-H [K11251]
* 105805702: histone H2A type 1-D [K11251]
* 105805706: histone H2A type 1-A [K11251]
* 105805721: histone H2A type 1-F [K11251]
* 105805722: histone H2A type 1-like [K11251]
* 105807652: histone H2AX [K11251]
* 105808153: histone H2A type 3 [K11251]
* 105812471: histone H2A.V [K11251]
* 105815715: histone H2A-Bbd type 2/3-like [K11251]
* 105816031: core histone macro-H2A.1 isoform X1 [K11251]
* 105816691: histone H2A.J [K11251]
* 105819225: histone H2AX [K11251]
* 105821918: histone H2A type 2-A [K11251]
* 105821919: histone H2A type 2-A [K11251]
* 105821927: histone H2A type 2-B [K11251]
* 105821928: histone H2A type 2-C [K11251]
* 105822062: core histone macro-H2A.2 [K11251]
* 105824205: histone H2A-Bbd type 2/3-like [K11251]
* 105826803: histone H2A-Bbd type 2/3-like [K11251]
* 105805647: histone H2B type 1-M-like [K11252]
* 105805656: histone H2B type 1-A [K11252]
* 105805657: histone H2B type 1-A-like [K11252]
* 105805685: histone H2B type 1-M [K11252]
* 105805686: histone H2B type 1-K [K11252]
* 105805687: histone H2B type 1-J-like [K11252]
* 105805688: histone H2B type 1-like [K11252]
* 105805689: histone H2B type 1-H [K11252]
* 105805690: histone H2B type 1-like [K11252]
* 105805691: histone H2B type 1 [K11252]
* 105805692: histone H2B type 1 [K11252]
* 105805693: histone H2B type 2-F [K11252]
* 105805694: histone H2B type 1-M-like [K11252]
* 105805696: LOW QUALITY PROTEIN: histone H2B type 1-B [K11252]
* 105805703: histone H2B type 1 [K11252]
* 105805723: histone H2B type 1-N-like [K11252]
* 105805726: histone H2B type 2-E-like [K11252]
* 105807695: late histone H2B.L4-like [K11252]
* 105807696: histone H2B-like [K11252]
* 105808154: histone H2B type 3-B [K11252]
* 105808155: histone H2B type 1-B [K11252]
* 105810504: late histone H2B.L4-like [K11252]
* 105817100: late histone H2B.L4-like [K11252]
* 105821920: histone H2B type 2-E [K11252]
* 105821921: histone H2B type 2-E [K11252]
* 105821923: histone H2B type 2-F-like [K11252]
* 105821929: histone H2B type 2-E [K11252]
* 105822498: histone H2B type 1-B-like [K11252]
* 105823625: histone H2B type 1-M-like [K11252]
* 105805631: uncharacterized protein LOC105805631 [K11253]
* 105805634: uncharacterized protein LOC105805634 [K11253]
* 105805653: histone H3.1 [K11253]
* 105805675: histone H3.1 [K11253]
* 105805676: histone H3.1 [K11253]
* 105805701: histone H3.1 [K11253]
* 105805720: histone H3.1-like [K11253]
* 105805725: histone H3.1 [K11253]
* 105806777: histone H3.3-like [K11253]
* H3F3C (105807601): histone H3.3C [K11253]
* 105808070: histone H3.3-like [K11253]
* H3-4 (105808152): histone H3.1 [K11253]
* H3F3A (105810395): histone H3.3 isoform X1 [K11253]
* 105812697: histone H3.3-like [K11253]
* 105817995: histone H3.3-like [K11253]
* 105820882: histone H3.3-like [K11253]
* 105821917: histone H3 [K11253]
* H3F3B (105824715): histone H3.3 [K11253]
* 105805697: histone H4 [K11254]
* 105805698: histone H4 [K11254]
* 105805699: histone H4 [K11254]
* 105816693: histone H4 [K11254]
* HAT1 (105815515): histone acetyltransferase type B catalytic subunit [K11303; EC 2.3.1.48]
* HDAC3 (105811560): histone deacetylase 3 isoform X1 [K11404; EC 3.5.1.98]
* HDAC8 (105809885): histone deacetylase 8 isoform X1 [K11405; EC 3.5.1.98]
* HDAC4 (105814001): histone deacetylase 4 isoform X1 [K11406; EC 3.5.1.98]
* HDAC5 (105822130): histone deacetylase 5 isoform X1 [K11406; EC 3.5.1.98]
* HDAC6 (105816839): histone deacetylase 6 [K11407; EC 3.5.1.98]
* HDAC7 (105805564): histone deacetylase 7 isoform X1 [K11408; EC 3.5.1.98]
* HDAC9 (105822428): histone deacetylase 9 isoform X1 [K11409; EC 3.5.1.98]
* HDAC11 (105826848): histone deacetylase 11 [K11418; EC 3.5.1.98]
* CAMP (105816226): cathelicidin antimicrobial peptide [K13916]
* VDAC2 (105825488): voltage-dependent anion-selective channel protein 2 isoform X1 [K15040]
* VDAC3 (105819681): voltage-dependent anion-selective channel protein 3 [K15041]
* HDAC10 (105813951): histone deacetylase 10 [K18671; EC 3.5.1.98]
* PRKCB (105810946): protein kinase C beta type isoform X1 [K19662; EC 2.7.11.13]
* PRKCG (105809569): protein kinase C gamma type [K19663; EC 2.7.11.13]
* AGER (105817852): advanced glycosylation end product-specific receptor isoform X1 [K19722]
* GSDMD (105813295): gasdermin-D [K20917]
* CYBB (105808432): NADPH oxidase 2 [K21421; EC 1.-.-.-]
* 105811216: azurocidin [K24665]
* PADI4 (105825003): protein-arginine deiminase type-4 isoform X1 [K24669; EC 3.5.3.15]
